# Biotin metabolism - Rhinolophus hipposideros (lesser horseshoe bat)
KEGG pathway rhii00780
Organism: Rhinolophus hipposideros (lesser horseshoe bat) (Eukaryotes > Animals > Mammals > Chiroptera)
Derived from the reference map by orthology, which does not show that the pathway is active here.
Only part of this genome's gene assignments is listed here.
Class: Metabolism > Metabolism of cofactors and vitamins

[Reactions]
* Malonyl-[acp] methyl ester => 3-Ketoglutaryl-[acp] methyl ester. Malonyl-[acp] methyl ester + Malonyl-[acyl-carrier protein] <=> 3-Ketoglutaryl-[acp] methyl ester + CO2 + Acyl-carrier protein (R10115, EC 2.3.1.179). Catalysed by 3-oxoacyl-[acyl-carrier-protein] synthase II: OXSM (308507689).
* Glutaryl-[acp] methyl ester => 3-Ketopimeloyl-[acp] methyl ester. Glutaryl-[acp] methyl ester + Malonyl-[acyl-carrier protein] <=> 3-Ketopimeloyl-[acp] methyl ester + CO2 + Acyl-carrier protein (R10119, EC 2.3.1.179). Catalysed by 3-oxoacyl-[acyl-carrier-protein] synthase II: OXSM.
* Biotin => Biotinyl-5'-AMP. ATP + Biotin <=> Diphosphate + Biotinyl-5'-AMP (R01074, EC 6.3.4.10, 6.3.4.11, 6.3.4.15, 6.3.4.9). Catalysed by biotin---protein ligase: HLCS (308488873).
* Biotinyl-5'-AMP => Holo-[carboxylase]. Biotinyl-5'-AMP + Apo-[carboxylase] <=> AMP + Holo-[carboxylase] (R05145, EC 6.3.4.10, 6.3.4.11, 6.3.4.15, 6.3.4.9). Catalysed by biotin---protein ligase: HLCS.
* Biocytin => L-Lysine + Biotin. Biocytin + H2O <=> Biotin + L-Lysine (R01077, EC 3.5.1.12). Catalysed by biotinidase: BTD (308507047).
